Ergosterol biosynthesis in Trametes coccinea BRFM310

Class: Steroid metabolism. Proteins placed by automatic annotation (unreviewed entries).

Other members. Genes: PYCCODRAFT_1362898 (A0A1Y2IYY8)
